Heme O biosynthesis in Acinetobacter pittii PHEA-2

Class: Porphyrin-containing compound metabolism. Proteins placed by automatic annotation (unreviewed entries).

Sub-pathway: heme O from protoheme
Step 1 of 1: heme o synthase (EC 2.5.1.141). Genes: cyoE (BDGL_001658, F0KHU9)
  heme b + (2E,6E)-farnesyl diphosphate + H2O = Fe(II)-heme o + diphosphate [RHEA:28070]
